L-valine degradation in Caballeronia humi

Class: Amino-acid degradation. Proteins placed by automatic annotation (unreviewed entries).

Member: 3-hydroxyisobutyrate dehydrogenase (EC 1.1.1.31). Genes: AWB65_02106 (A0A158GJH2)
  3-hydroxy-2-methylpropanoate + NAD(+) = 2-methyl-3-oxopropanoate + NADH + H(+) [RHEA:17681]
